# Penicillin and cephalosporin biosynthesis - Bordetella hinzii
KEGG pathway bhz00311
Organism: Bordetella hinzii (Prokaryotes > Bacteria > Betaproteobacteria > Bordetella)
The steps and any description are KEGG's general ones. This genome's genes are matched to them by orthology.
Class: Metabolism > Biosynthesis of other secondary metabolites

Penicillins (Penams) and cephalosporins (cephems) are beta-lactam antibiotics containing 6-aminopenicillanate (6-APA) and 7-aminocephalosporanate (7-ACA) nuclei, respectively. 6-APA and 7-ACA are key intermediates for a variety of semisynthetic penicillin and cephalosporin derivatives. Penicillins are produced only by fungi, while cephalosporins (including cephamycins) are produced by fungi and bacteria. Both antibiotics are synthesized from L-2-aminoadipate, L-cysteine and L-valine through a common pathway. It starts with the condensation of these three amino acids by the non-ribosomal peptide synthetase to form the tripeptide delta-(L-2-aminoadipyl)-L-cysteinyl-D-valine (ACV). The linear ACV tripeptide is then converted to bicyclic isopenicillin N by isopenicillin N synthase, in which the beta-lactam ring is formed. Isopenicillin N is the branch point of penicillin and cephalosporin pathways.

[Reactions]
- Penicillin => 6-Aminopenicillanate. Penicillin + H2O <=> Carboxylate + 6-Aminopenicillanate (R02170, EC 3.5.1.11). Catalysed by penicillin G amidase: acyII (ACR54_02532).
- Penicillin => Penicilloic acid. Penicillin + H2O <=> Penicilloic acid (R06363, EC 3.5.2.6). Catalysed by beta-lactamase class A: bla (ACR54_01737).

[Compounds on the reference map, across all species]
L-Cysteine; L-Valine; Penicillin; Cephalosporin C; L-2-Aminoadipate; 6-Aminopenicillanate; Deacetylcephalosporin C; (7R)-7-(5-Carboxy-5-oxopentanoyl)aminocephalosporinate; delta-(L-2-Aminoadipyl)-L-cysteinyl-D-valine; Isopenicillin N; Penicillin N; Deacetoxycephalosporin C; Cephamycin C; Penicilloic acid; O-Carbamoyl-deacetylcephalosporin C; 7a-Hydroxy-O-carbamoyl-deacetylcephalosporin C; 7-Aminocephalosporanic acid; (7R)-7-(4-Carboxybutanamido)cephalosporanate

[Related pathways]
- Lysine degradation
